Alanine and aspartate metabolism in Escherichia coli ERR2221250
Subsystem of AGORA2 Escherichia coli ERR2221250, a genome-scale metabolic model of Escherichia coli ERR2221250, version 2.01. It holds 10 reactions and 10 genes.

1. Alanine Racemase, EC 5.1.1.1
   L-alanine ⇌ D-alanine  (cytosol)
   Genes: ERR2221250.contigs.RAST.CDS.3055 or ERR2221250.contigs.RAST.CDS.1061
   Rhea 20252; KEGG R00401; MetaNetX MNXR95693

2. D-alanine--D-alanine ligase (EC 6.3.2.4)
   2 D-alanine + ATP → ADP + D-Alanyl-D-alanine + H+ + phosphate  (cytosol)
   MetaNetX MNXR614

3. D-Amino acid dehydrogenase, EC 1.4.99.1
   D-alanine + FAD + H2O → FADH2 + Ammonium + Pyruvate  (cytosol)
   Genes: ERR2221250.contigs.RAST.CDS.1060
   MetaNetX MNXR82105

4. Argininosuccinate Lyase, EC 4.3.2.1
   N(omega)-(L-Arginino)succinate ⇌ L-arginine + Fumarate  (cytosol)
   Genes: ERR2221250.contigs.RAST.CDS.1268
   Rhea 24023; KEGG R01086; MetaNetX MNXR95948

5. Argininosuccinate Synthase, EC 6.3.4.5
   L-aspartate + ATP + L-citrulline → AMP + N(omega)-(L-Arginino)succinate + H+ + Diphosphate  (cytosol)
   Genes: ERR2221250.contigs.RAST.CDS.4684
   Rhea 10935; KEGG R01954; MetaNetX MNXR95949

6. Asparagine Synthase (Glutamine-Hydrolysing), EC 6.3.5.4
   L-aspartate + ATP + L-glutamine + H2O → AMP + L-asparagine + L-glutamate + H+ + Diphosphate  (cytosol)
   Genes: ERR2221250.contigs.RAST.CDS.2237
   Rhea 12231; KEGG R00578; MetaNetX MNXR96059

7. L-Asparagine Amidohydrolase / Cyanoamino Acid Metabolism / Nitrogen Metabolism Ec:3.5.1.1 Ec:3.5.1.38
   L-asparagine + H2O → L-aspartate + Ammonium  (cytosol)
   Genes: ERR2221250.contigs.RAST.CDS.4962
   MetaNetX MNXR81754

8. asparagine synthetase, EC 6.3.1.1
   L-aspartate + ATP + Ammonium → AMP + L-asparagine + H+ + Diphosphate  (cytosol)
   Genes: ERR2221250.contigs.RAST.CDS.1920
   MetaNetX MNXR81756

9. L-aspartase, EC 4.3.1.1
   L-aspartate → Fumarate + Ammonium  (cytosol)
   Genes: ERR2221250.contigs.RAST.CDS.4286
   Rhea 16604; KEGG R00490; MetaNetX MNXR96099

10. Aspartate Transaminase, EC 2.6.1.1
   2-Oxoglutarate + L-aspartate ⇌ L-glutamate + Oxaloacetate  (cytosol)
   Genes: ERR2221250.contigs.RAST.CDS.3698
   Rhea 21827; KEGG R00355; MetaNetX MNXR96079

Genes: ERR2221250.contigs.RAST.CDS.3055, ERR2221250.contigs.RAST.CDS.1061, ERR2221250.contigs.RAST.CDS.1268, ERR2221250.contigs.RAST.CDS.4684, ERR2221250.contigs.RAST.CDS.2237, ERR2221250.contigs.RAST.CDS.1920, ERR2221250.contigs.RAST.CDS.4286, ERR2221250.contigs.RAST.CDS.3698, ERR2221250.contigs.RAST.CDS.1060, ERR2221250.contigs.RAST.CDS.4962